EMBL GEMs Pragia fontium 24613: 4 hydroxyphenylacetate catabolism
Organism: Pragia fontium 24613
8 reactions and 11 genes.
The model file names no subsystems; reactions are grouped by the subsystem or pathway that their identifiers have in BiGG, VMH, KEGG or MetaCyc, so a group may be only a fragment of its pathway.

1. 4 hydroxyphenylacetate 3 monooxygenase FADH2 (4HOXPACMOF), EC 1.14.14.9
   FADH2 + O2 + 4-Hydroxyphenylacetate => FAD + H2O + 3-4-Dihydroxyphenylacetate  (cytosol)
   Genes: WP_047781667.1

2. 3 4 dihydroxyphenylacetate 2 3 dioxygenase (DHPDO), EC 1.13.11.15
   O2 + 3-4-Dihydroxyphenylacetate => H+ + 2-Hydroxy-5-carboxymethylmuconate-Semialdehyde  (cytosol)
   Genes: WP_047782752.1

3. 4 carboxy 2 hydroxymuconate 6 semialdehyde dehydrogenase (CMCMSAD), EC 1.2.1.60
   H2O + NAD+ + 2-Hydroxy-5-carboxymethylmuconate-Semialdehyde => 2 H+ + NADH + 5-Carboxymethyl-2-hydroxymuconate  (cytosol)
   Genes: WP_047781855.1

4. 5 carboxymethyl 2 hydroxymuconate delta isomerase (CMHMI), EC 5.3.3.10
   5-Carboxymethyl-2-hydroxymuconate => 5-Carboxy-2-oxohept-3-enedioate  (cytosol)
   Genes: WP_047781856.1 or WP_047782474.1

5. 5 carboxy 2 oxohept 3 enedioate decarboxylation (OPTCCL)
   H+ + 5-Carboxy-2-oxohept-3-enedioate => CO2 + 2-Hydroxyhepta-2-4-dienedioate  (cytosol)
   Genes: WP_047781853.1

6. 2hh24dd hydratase (2HH24DDH)
   H2O + 2-Hydroxyhepta-2-4-dienedioate => 4-Hydroxy-2-ketopimelate  (cytosol)
   Genes: WP_047779974.1 or WP_047781858.1

7. 4h2kpi Lyase (4H2KPILY), EC 4.1.2.52
   4-Hydroxy-2-ketopimelate => Pyruvate + Succinic semialdehyde  (cytosol)
   Genes: WP_047779973.1 or WP_047782753.1

8. 4 hydroxyphenylacetate 3 monooxygenase nadh (HPA3MO), EC 1.14.14.9
   H+ + NADH + O2 + 4-Hydroxyphenylacetate => H2O + NAD+ + 3-4-Dihydroxyphenylacetate  (cytosol)
   Genes: WP_047781667.1 or WP_047781668.1

Genes: WP_047779974.1, WP_047781858.1, WP_047779973.1, WP_047782753.1, WP_047781667.1, WP_047781855.1, WP_047781856.1, WP_047782474.1, WP_047782752.1, WP_047781668.1, WP_047781853.1